urate conversion to allantoin I

Organism: Arabidopsis thaliana Ler
Source: LerCyc enzyme list, placed on PMN pathways by enzyme name (computationally predicted pathway/genome database)

Identifier: PWY-5691
Pathway class: Urate Degradation
Linked pathways: (S)-(+)-allantoin -> Allantoin Degradation
Evidence in the reference record: computational, experimental
References: PMID 1998721

Summary (from the reference record of this pathway):
The purine degradation pathway plays an important role in nitrogen metabolism in most organisms. The final product of de novo purine biosynthesis, IMP, is degraded through sequential enzymatic steps into urate, which contains a high level of nitrogen [PMID 11891236] (see purine nucleotides degradation I (plants)). In most organisms, including some bacteria, plants, and certain animals, urate is metabolized via a common pathway, producing the stereospecific form (S)-(+)-allantoin as the final product [PMID 16317038]. Some organisms that are not able to degrade urate include humans, apes, birds and reptiles [PMID 16462750]. It has previously been thought that allantoin is formed from urate in a single step, catalyzed by sepiapterin reductase. However, it is now established that the process involves three different enzymes [PMID 16462750]. In the first step of the pathway factor-independent urate hydroxylase catalyzes the conversion of urate to 5-hydroxyisourate. 5-hydroxyisourate is relatively unstable, and indeed decomposes in vitro to yield allantoin. However, this spontaneous reaction is unlikely to be physiologically relevant, because spontaneous decomposition yields racemic allantoin, while organisms contain mostly the (S)-(+)-allantoin enantiomer. An enzyme that catalyzes the hydrolysis of the N1-C6 bond of 5-hydroxyisourate, forming 2-oxo-4-hydroxy-4-carboxy-5-ureidoimidazoline, has been discovered and isolated from Glycine max [PMID 10567345]. An enzyme that catalyzes the decarboxylation of 2-oxo-4-hydroxy-4-carboxy-5-ureidoimidazoline to (S)-(+)-allantoin was first discovered in mouse [PMID 16462750] and later purified from Arabidopsis thaliana col[PMID 20167108, 20511299] and Bacillus subtilis [PMID 17567580]. This pathway is part of various metaboilc processes, including both degradative pathways, such as the degradation of purines to glyoxylate and urea or ammonia, and biosynthetic pathways, such as the plant biosynthesis of ureides, which is part of the mechanism used by tropical legumes to trasport the nitrogen fixed by their bacterial symbionts in the root nodules to the rest of the plant (see ureide biosynthesis).

Reactions in order:
1. urate + dioxygen + H2O => (S)-5-hydroxyisourate + hydrogen peroxide (EC 1.7.3.3; URATE-OXIDASE-RXN)
   enzyme: urate hydroxylase, encoded by GENE-AXX17_AT2G19490, GENE-AXX17_AT2G22060
2. (S)-5-hydroxyisourate + H2O => (S)-2-oxo-4-hydroxy-4-carboxy-5-ureidoimidazoline + H+ (EC 3.5.2.17; 3.5.2.17-RXN)
   enzyme: 5-hydroxyisourate hydrolase, encoded by GENE-AXX17_AT5G57560
3. H+ + (S)-2-oxo-4-hydroxy-4-carboxy-5-ureidoimidazoline => (S)-(+)-allantoin + CO2 (EC 4.1.1.97; RXN-6201)
   enzyme: 5-hydroxy-2-oxo-4-ureido-2,5-dihydro-1H imidazole-5-carboxylate decarboxylase, encoded by GENE-AXX17_AT5G57560

Genes (3): GENE-AXX17_AT2G19490, GENE-AXX17_AT2G22060, GENE-AXX17_AT5G57560
